AMP biosynthesis via salvage pathway in Listeria grandensis FSL F6-0971

Class: Purine metabolism. Proteins placed by automatic annotation (unreviewed entries).

Sub-pathway: AMP from ADP
Step 1 of 1: adenylate kinase (EC 2.7.4.3). Genes: adk (PGRAN_04971, W7BLY8)
  AMP + ATP = 2 ADP [RHEA:12973]

Sub-pathway: AMP from adenine
Step 1 of 1: adenine phosphoribosyltransferase (EC 2.4.2.7). Genes: apt (PGRAN_10488, W7BS59)
  AMP + diphosphate = 5-phospho-alpha-D-ribose 1-diphosphate + adenine [RHEA:16609]
